UMP biosynthesis via salvage pathway in Roseovarius gaetbuli

Class: Pyrimidine metabolism. Proteins placed by automatic annotation (unreviewed entries).

Sub-pathway: UMP from uracil
Step 1 of 1: uracil phosphoribosyltransferase (EC 2.4.2.9). Genes: upp (ROG8370_02944, A0A1X6ZXH6)
  UMP + diphosphate = 5-phospho-alpha-D-ribose 1-diphosphate + uracil [RHEA:13017]
